Polypeptide chain elongation in Parachlamydia acanthamoebae UV-7

Class: Protein biosynthesis. Proteins placed by automatic annotation (unreviewed entries).

Other members. Genes: efp2 (PUV_26390, F8KV67)
